Regulon: LOC104085632 targets
Species: Nicotiana tomentosiformis
Database: PlantRegMap

Genes with the motif in their promoter (1210):
LOC104084478 LOC104084491 LOC104084510 LOC104084539 LOC104084592 LOC104084609 LOC104084633 LOC104084649 LOC104084872 LOC104085003 LOC104085071 LOC104085143 LOC104085203 LOC104085289 LOC104085300 LOC104085319 LOC104085332 LOC104085378 LOC104085386 LOC104085407 LOC104085414 LOC104085427 LOC104085454 LOC104085460 LOC104085469
LOC104085502 LOC104085503 LOC104085517 LOC104085545 LOC104085548 LOC104085625 LOC104085651 LOC104085710 LOC104085721 LOC104085747 LOC104085758 LOC104085790 LOC104085801 LOC104085869 LOC104085970 LOC104086015 LOC104086067 LOC104086111 LOC104086126 LOC104086201 LOC104086206 LOC104086207 LOC104086208 LOC104086238 LOC104086245
LOC104086270 LOC104086284 LOC104086295 LOC104086323 LOC104086337 LOC104086384 LOC104086436 LOC104086438 LOC104086441 LOC104086507 LOC104086558 LOC104086572 LOC104086602 LOC104086613 LOC104086616 LOC104086639 LOC104086643 LOC104086651 LOC104086662 LOC104086675 LOC104086689 LOC104086734 LOC104086828 LOC104086832 LOC104086844
LOC104086848 LOC104086907 LOC104086948 LOC104086995 LOC104087004 LOC104087009 LOC104087090 LOC104087096 LOC104087111 LOC104087115 LOC104087188 LOC104087219 LOC104087255 LOC104087261 LOC104087280 LOC104087281 LOC104087322 LOC104087398 LOC104087410 LOC104087444 LOC104087526 LOC104087564 LOC104087611 LOC104087669 LOC104087713
LOC104087726 LOC104087750 LOC104087763 LOC104087825 LOC104087842 LOC104087937 LOC104087938 LOC104087997 LOC104087999 LOC104088059 LOC104088068 LOC104088092 LOC104088107 LOC104088133 LOC104088145 LOC104088161 LOC104088189 LOC104088196 LOC104088236 LOC104088261 LOC104088274 LOC104088299 LOC104088339 LOC104088361 LOC104088379
LOC104088434 LOC104088458 LOC104088478 LOC104088579 LOC104088617 LOC104088629 LOC104088646 LOC104088654 LOC104088706 LOC104088708 LOC104088745 LOC104088778 LOC104088864 LOC104088883 LOC104088890 LOC104088916 LOC104088998 LOC104089002 LOC104089045 LOC104089056 LOC104089110 LOC104089119 LOC104089175 LOC104089221 LOC104089224
LOC104089232 LOC104089233 LOC104089329 LOC104089334 LOC104089340 LOC104089401 LOC104089414 LOC104089498 LOC104089510 LOC104089529 LOC104089536 LOC104089575 LOC104089577 LOC104089600 LOC104089602 LOC104089658 LOC104089685 LOC104089691 LOC104089694 LOC104089794 LOC104089821 LOC104089822 LOC104089841 LOC104089995 LOC104090141
LOC104090281 LOC104090343 LOC104090352 LOC104090375 LOC104090378 LOC104090414 LOC104090495 LOC104090506 LOC104090523 LOC104090525 LOC104090539 LOC104090540 LOC104090571 LOC104090580 LOC104090601 LOC104090615 LOC104090643 LOC104090648 LOC104090674 LOC104090727 LOC104090761 LOC104090801 LOC104090859 LOC104090918 LOC104090956
LOC104090998 LOC104091036 LOC104091046 LOC104091059 LOC104091062 LOC104091088 LOC104091113 LOC104091135 LOC104091195 LOC104091226 LOC104091256 LOC104091265 LOC104091272 LOC104091317 LOC104091325 LOC104091344 LOC104091428 LOC104091441 LOC104091458 LOC104091461 LOC104091471 LOC104091499 LOC104091527 LOC104091621 LOC104091642
LOC104091711 LOC104091748 LOC104091755 LOC104091772 LOC104091788 LOC104091841 LOC104091854 LOC104091863 LOC104091882 LOC104091934 LOC104091976 LOC104092021 LOC104092030 LOC104092131 LOC104092181 LOC104092237 LOC104092238 LOC104092253 LOC104092313 LOC104092338 LOC104092396 LOC104092400 LOC104092414 LOC104092451 LOC104092466
LOC104092480 LOC104092517 LOC104092522 LOC104092530 LOC104092546 LOC104092586 LOC104092648 LOC104092725 LOC104092731 LOC104092772 LOC104092773 LOC104092858 LOC104092887 LOC104092928 LOC104092955 LOC104092971 LOC104093012 LOC104093036 LOC104093052 LOC104093091 LOC104093196 LOC104093211 LOC104093233 LOC104093240 LOC104093255
LOC104093287 LOC104093290 LOC104093341 LOC104093424 LOC104093493 LOC104093514 LOC104093565 LOC104093597 LOC104093674 LOC104093694 LOC104093728 LOC104093742 LOC104093746 LOC104093755 LOC104093766 LOC104093841 LOC104093881 LOC104093884 LOC104093886 LOC104093902 LOC104093949 LOC104093961 LOC104093975 LOC104093976 LOC104093981
LOC104093982 LOC104093997 LOC104094010 LOC104094013 LOC104094098 LOC104094118 LOC104094138 LOC104094173 LOC104094197 LOC104094262 LOC104094276 LOC104094368 LOC104094376 LOC104094381 LOC104094424 LOC104094496 LOC104094499 LOC104094538 LOC104094579 LOC104094635 LOC104094661 LOC104094662 LOC104094675 LOC104094702 LOC104094835
LOC104094895 LOC104094926 LOC104094932 LOC104094935 LOC104094947 LOC104094954 LOC104094956 LOC104094961 LOC104094973 LOC104094998 LOC104095032 LOC104095038 LOC104095041 LOC104095180 LOC104095232 LOC104095296 LOC104095345 LOC104095362 LOC104095417 LOC104095437 LOC104095460 LOC104095623 LOC104095662 LOC104095679 LOC104095719
LOC104095729 LOC104095760 LOC104095763 LOC104095804 LOC104095820 LOC104095830 LOC104095872 LOC104095895 LOC104095911 LOC104095948 LOC104096014 LOC104096083 LOC104096122 LOC104096129 LOC104096202 LOC104096232 LOC104096246 LOC104096268 LOC104096315 LOC104096363 LOC104096386 LOC104096399 LOC104096415 LOC104096420 LOC104096427
LOC104096455 LOC104096474 LOC104096477 LOC104096491 LOC104096506 LOC104096521 LOC104096523 LOC104096603 LOC104096614 LOC104096690 LOC104096773 LOC104096795 LOC104096825 LOC104096837 LOC104096839 LOC104096851 LOC104096921 LOC104096942 LOC104096968 LOC104096984 LOC104097006 LOC104097031 LOC104097032 LOC104097062 LOC104097096
LOC104097113 LOC104097117 LOC104097175 LOC104097198 LOC104097255 LOC104097285 LOC104097309 LOC104097327 LOC104097329 LOC104097336 LOC104097411 LOC104097447 LOC104097499 LOC104097509 LOC104097521 LOC104097576 LOC104097579 LOC104097640 LOC104097649 LOC104097681 LOC104097736 LOC104097741 LOC104097773 LOC104097814 LOC104097816
LOC104097820 LOC104097912 LOC104097934 LOC104097977 LOC104098022 LOC104098055 LOC104098116 LOC104098132 LOC104098136 LOC104098156 LOC104098160 LOC104098178 LOC104098192 LOC104098226 LOC104098249 LOC104098255 LOC104098261 LOC104098287 LOC104098327 LOC104098344 LOC104098400 LOC104098410 LOC104098473 LOC104098604 LOC104098606
LOC104098614 LOC104098660 LOC104098685 LOC104098695 LOC104098715 LOC104098716 LOC104098747 LOC104098844 LOC104098854 LOC104098876 LOC104098912 LOC104098930 LOC104098935 LOC104098951 LOC104098978 LOC104099017 LOC104099021 LOC104099052 LOC104099053 LOC104099198 LOC104099218 LOC104099256 LOC104099277 LOC104099385 LOC104099438
LOC104099448 LOC104099454 LOC104099486 LOC104099560 LOC104099563 LOC104099565 LOC104099641 LOC104099682 LOC104099769 LOC104099803 LOC104099817 LOC104099819 LOC104099848 LOC104099866 LOC104099897 LOC104099990 LOC104100045 LOC104100105 LOC104100113 LOC104100149 LOC104100185 LOC104100219 LOC104100295 LOC104100348 LOC104100379
LOC104100382 LOC104100385 LOC104100420 LOC104100478 LOC104100489 LOC104100519 LOC104100525 LOC104100610 LOC104100614 LOC104100643 LOC104100676 LOC104100692 LOC104100717 LOC104100755 LOC104100818 LOC104100838 LOC104100840 LOC104100938 LOC104100952 LOC104100983 LOC104101003 LOC104101074 LOC104101125 LOC104101149 LOC104101153
LOC104101165 LOC104101232 LOC104101316 LOC104101411 LOC104101433 LOC104101437 LOC104101460 LOC104101482 LOC104101486 LOC104101492 LOC104101536 LOC104101556 LOC104101564 LOC104101586 LOC104101688 LOC104101703 LOC104101709 LOC104101718 LOC104101721 LOC104101767 LOC104101823 LOC104101845 LOC104101922 LOC104101957 LOC104101959
LOC104101975 LOC104102058 LOC104102087 LOC104102155 LOC104102206 LOC104102218 LOC104102229 LOC104102299 LOC104102316 LOC104102386 LOC104102388 LOC104102400 LOC104102544 LOC104102597 LOC104102621 LOC104102637 LOC104102675 LOC104102767 LOC104102803 LOC104102833 LOC104102985 LOC104103037 LOC104103040 LOC104103048 LOC104103051
LOC104103057 LOC104103093 LOC104103141 LOC104103198 LOC104103214 LOC104103245 LOC104103271 LOC104103290 LOC104103332 LOC104103342 LOC104103345 LOC104103349 LOC104103351 LOC104103382 LOC104103385 LOC104103406 LOC104103571 LOC104103592 LOC104103757 LOC104103768 LOC104103774 LOC104103787 LOC104103814 LOC104103843 LOC104103857
LOC104103904 LOC104103945 LOC104103963 LOC104103982 LOC104104014 LOC104104045 LOC104104065 LOC104104085 LOC104104091 LOC104104238 LOC104104297 LOC104104489 LOC104104517 LOC104104525 LOC104104546 LOC104104570 LOC104104636 LOC104104685 LOC104104700 LOC104104710 LOC104104782 LOC104104815 LOC104104850 LOC104104874 LOC104104888
LOC104104904 LOC104104915 LOC104104927 LOC104105011 LOC104105022 LOC104105039 LOC104105042 LOC104105044 LOC104105054 LOC104105057 LOC104105138 LOC104105178 LOC104105183 LOC104105245 LOC104105397 LOC104105503 LOC104105542 LOC104105595 LOC104105598 LOC104105638 LOC104105639 LOC104105749 LOC104105778 LOC104105805 LOC104105840
LOC104105868 LOC104105908 LOC104105924 LOC104105947 LOC104105979 LOC104105983 LOC104106003 LOC104106025 LOC104106055 LOC104106061 LOC104106114 LOC104106121 LOC104106147 LOC104106164 LOC104106184 LOC104106217 LOC104106250 LOC104106384 LOC104106393 LOC104106397 LOC104106417 LOC104106463 LOC104106489 LOC104106568 LOC104106616
LOC104106626 LOC104106628 LOC104106666 LOC104106671 LOC104106678 LOC104106687 LOC104106692 LOC104106701 LOC104106733 LOC104106791 LOC104106793 LOC104106865 LOC104106880 LOC104106903 LOC104107129 LOC104107184 LOC104107242 LOC104107252 LOC104107264 LOC104107281 LOC104107290 LOC104107308 LOC104107417 LOC104107431 LOC104107456
LOC104107491 LOC104107506 LOC104107566 LOC104107579 LOC104107648 LOC104107665 LOC104107669 LOC104107670 LOC104107724 LOC104107753 LOC104107756 LOC104107785 LOC104107806 LOC104107843 LOC104107848 LOC104107861 LOC104107872 LOC104107873 LOC104107879 LOC104107899 LOC104107923 LOC104107925 LOC104108002 LOC104108006 LOC104108007
LOC104108102 LOC104108105 LOC104108150 LOC104108162 LOC104108207 LOC104108287 LOC104108342 LOC104108351 LOC104108355 LOC104108357 LOC104108394 LOC104108406 LOC104108490 LOC104108492 LOC104108495 LOC104108520 LOC104108525 LOC104108568 LOC104108594 LOC104108615 LOC104108653 LOC104108666 LOC104108674 LOC104108688 LOC104108715
LOC104108728 LOC104108778 LOC104108811 LOC104108842 LOC104109008 LOC104109037 LOC104109072 LOC104109136 LOC104109146 LOC104109222 LOC104109257 LOC104109260 LOC104109268 LOC104109392 LOC104109402 LOC104109409 LOC104109436 LOC104109452 LOC104109465 LOC104109486 LOC104109526 LOC104109543 LOC104109574 LOC104109613 LOC104109623
LOC104109646 LOC104109657 LOC104109665 LOC104109680 LOC104109721 LOC104109756 LOC104109804 LOC104109808 LOC104109877 LOC104109920 LOC104109962 LOC104110024 LOC104110044 LOC104110080 LOC104110104 LOC104110109 LOC104110149 LOC104110263 LOC104110272 LOC104110292 LOC104110318 LOC104110323 LOC104110418 LOC104110433 LOC104110455
LOC104110492 LOC104110509 LOC104110563 LOC104110590 LOC104110653 LOC104110665 LOC104110721 LOC104110730 LOC104110734 LOC104110749 LOC104110820 LOC104110853 LOC104110885 LOC104110976 LOC104111002 LOC104111007 LOC104111017 LOC104111025 LOC104111029 LOC104111031 LOC104111058 LOC104111132 LOC104111182 LOC104111206 LOC104111221
LOC104111258 LOC104111262 LOC104111367 LOC104111430 LOC104111435 LOC104111469 LOC104111472 LOC104111477 LOC104111566 LOC104111589 LOC104111629 LOC104111652 LOC104111684 LOC104111703 LOC104111733 LOC104111798 LOC104111844 LOC104111878 LOC104111962 LOC104111976 LOC104111988 LOC104111992 LOC104112027 LOC104112084 LOC104112089
LOC104112127 LOC104112188 LOC104112239 LOC104112246 LOC104112298 LOC104112366 LOC104112407 LOC104112461 LOC104112471 LOC104112474 LOC104112509 LOC104112591 LOC104112612 LOC104112634 LOC104112639 LOC104112651 LOC104112668 LOC104112684 LOC104112691 LOC104112714 LOC104112766 LOC104112807 LOC104112818 LOC104112851 LOC104113011
LOC104113014 LOC104113017 LOC104113019 LOC104113036 LOC104113073 LOC104113089 LOC104113110 LOC104113136 LOC104113163 LOC104113197 LOC104113215 LOC104113254 LOC104113328 LOC104113419 LOC104113435 LOC104113497 LOC104113504 LOC104113515 LOC104113533 LOC104113567 LOC104113620 LOC104113653 LOC104113682 LOC104113764 LOC104113775
LOC104113843 LOC104113853 LOC104113872 LOC104113880 LOC104113890 LOC104113913 LOC104113939 LOC104113966 LOC104113992 LOC104114001 LOC104114013 LOC104114065 LOC104114075 LOC104114115 LOC104114166 LOC104114220 LOC104114246 LOC104114284 LOC104114301 LOC104114324 LOC104114328 LOC104114347 LOC104114353 LOC104114362 LOC104114374
LOC104114377 LOC104114384 LOC104114422 LOC104114431 LOC104114514 LOC104114539 LOC104114573 LOC104114626 LOC104114647 LOC104114688 LOC104114724 LOC104114798 LOC104114804 LOC104114817 LOC104114833 LOC104114855 LOC104114901 LOC104114987 LOC104115014 LOC104115054 LOC104115073 LOC104115118 LOC104115143 LOC104115193 LOC104115207
LOC104115211 LOC104115227 LOC104115237 LOC104115241 LOC104115397 LOC104115431 LOC104115483 LOC104115505 LOC104115605 LOC104115615 LOC104115712 LOC104115717 LOC104115724 LOC104115777 LOC104115802 LOC104115826 LOC104115838 LOC104115885 LOC104115926 LOC104116004 LOC104116021 LOC104116031 LOC104116041 LOC104116072 LOC104116099
LOC104116117 LOC104116133 LOC104116165 LOC104116173 LOC104116236 LOC104116263 LOC104116287 LOC104116321 LOC104116342 LOC104116393 LOC104116424 LOC104116448 LOC104116456 LOC104116463 LOC104116486 LOC104116491 LOC104116500 LOC104116534 LOC104116604 LOC104116641 LOC104116651 LOC104116672 LOC104116678 LOC104116709 LOC104116765
LOC104116779 LOC104116811 LOC104116885 LOC104116955 LOC104116969 LOC104116975 LOC104117077 LOC104117086 LOC104117092 LOC104117102 LOC104117129 LOC104117143 LOC104117161 LOC104117170 LOC104117176 LOC104117178 LOC104117193 LOC104117239 LOC104117335 LOC104117346 LOC104117383 LOC104117413 LOC104117438 LOC104117446 LOC104117449
LOC104117468 LOC104117492 LOC104117507 LOC104117538 LOC104117572 LOC104117628 LOC104117648 LOC104117669 LOC104117684 LOC104117690 LOC104117699 LOC104117730 LOC104117740 LOC104117744 LOC104117749 LOC104117800 LOC104117857 LOC104117868 LOC104117883 LOC104117884 LOC104117895 LOC104117910 LOC104117965 LOC104117984 LOC104117991
LOC104118000 LOC104118081 LOC104118094 LOC104118107 LOC104118177 LOC104118226 LOC104118261 LOC104118278 LOC104118327 LOC104118353 LOC104118377 LOC104118378 LOC104118385 LOC104118420 LOC104118438 LOC104118452 LOC104118455 LOC104118490 LOC104118510 LOC104118545 LOC104118563 LOC104118638 LOC104118707 LOC104118708 LOC104118769
LOC104118794 LOC104118812 LOC104118942 LOC104118956 LOC104119013 LOC104119063 LOC104119121 LOC104119170 LOC104119222 LOC104119257 LOC104119300 LOC104119335 LOC104119338 LOC104119360 LOC104119373 LOC104119425 LOC104119430 LOC104119487 LOC104119529 LOC104119542 LOC104119578 LOC104119581 LOC104119667 LOC104119713 LOC104119795
LOC104119815 LOC104119832 LOC104119870 LOC104119919 LOC104119948 LOC104119962 LOC104119979 LOC104119980 LOC104120003 LOC104120009 LOC104120014 LOC104120027 LOC104120040 LOC104120069 LOC104120072 LOC104120083 LOC104120093 LOC104120136 LOC104120170 LOC104120182 LOC104120187 LOC104120189 LOC104120192 LOC104120211 LOC104120230
LOC104120284 LOC104120436 LOC104120488 LOC104120512 LOC104120538 LOC104120565 LOC104120583 LOC104120607 LOC104120618 LOC104120627 LOC104120636 LOC104120639 LOC104120660 LOC104120675 LOC104120733 LOC104120744 LOC104120784 LOC104120811 LOC104120833 LOC104120874 LOC104120896 LOC104120935 LOC104120951 LOC104120958 LOC104120960
LOC104120968 LOC104120983 LOC104121026 LOC104121078 LOC104121096 LOC104121114 LOC104121121 LOC104121123 LOC104121142 LOC104121145 LOC104121162 LOC104121183 LOC104121192 LOC104121193 LOC104121194 LOC104121219 LOC104121273 LOC104121315 LOC104121321 LOC104121357 LOC104121386 LOC104121390 LOC104121470 LOC104121486 LOC104121504
LOC104121506 LOC104121542 LOC104121543 LOC104121581 LOC104121592 LOC104121609 LOC104121625 LOC104121656 LOC104121685 ndhB NitoCp088 NitoCp089 NitoCp102 psaJ rpl33 TRNAA-CGC TRNAA-UGC TRNAC-GCA TRNAD-GUC TRNAE-UUC TRNAF-GAA TRNAG-GCC TRNAG-UCC TRNAH-GUG TRNAK-CUU
TRNAK-UUU TRNAN-GUU TRNAP-UGG TRNAQ-UUG TRNAR-CCU TRNAV-AAC trnL trnN trnP ycf1
